# Vitamin digestion and absorption - Python bivittatus (Burmese python)
KEGG pathway pbi04977
Organism: Python bivittatus (Burmese python) (Eukaryotes > Animals > Reptiles > Squamata)
Projected from a reference pathway through KEGG orthologs, so not all of it need apply to this organism.
Class: Organismal Systems > Digestive system

[Interactions and regulation (reference wiring, genes placed by orthology)]
Key: -> activation, -| inhibition, => induced expression, =| repressed expression, --- binding, -+- dissociation, ..> indirect effect, -/- lost interaction, ... state change.
CUBN/103053164 [CUBN] --- AMN
Cyanocobalamin/Methylcobalamin/Cobamide coenzyme --- CUBN/103053164 [CUBN]
Cyanocobalamin/Methylcobalamin/Cobamide coenzyme --- MMACHC
TCN2 --- Cyanocobalamin/Methylcobalamin/Cobamide coenzyme
Retinol --- RBP2

[Genes]
LRAT (103061458): lecithin retinol acyltransferase [K00678; EC 2.3.1.135]
BTD (103068246): biotinidase isoform X1 [K01435; EC 3.5.1.12]
ABCC1 (103062593): multidrug resistance-associated protein 1 [K05665; EC 7.6.2.3]
ABCD4 (103053307): ATP-binding cassette sub-family D member 4 isoform X1 [K05678; EC 7.6.2.8]
APOA1 (103049626): apolipoprotein A-I [K08757]
APOA4 (103049136): apolipoprotein A-IV [K08760]
107326326: apolipoprotein A-IV [K08760]
SCARB1 (103056035): scavenger receptor class B member 1 isoform X1 [K13885]
SLC5A6 (103059317): solute carrier family 5 (sodium-dependent multivitamin transporter), member 6 [K14386]
APOB (103053478): apolipoprotein B [K14462]
103055697: putative N-acetylated-alpha-linked acidic dipeptidase [K14592; EC 3.4.17.21]
SLC19A1 (103058410): solute carrier family 19 (folate transporter), member 1 [K14609]
SLC19A3 (103051934): solute carrier family 19 (thiamine transporter), member 2/3 [K14610]
SLC19A2 (103062385): solute carrier family 19 (thiamine transporter), member 2/3 [K14610]
103050573: solute carrier family 23 (nucleobase transporter), member 1 [K14611]
SLC23A1 (103051731): solute carrier family 23 (nucleobase transporter), member 1 [K14611]
SLC46A1 (103059612): MFS transporter, PCFT/HCP family, solute carrier family 46 (folate transporter), member 1 [K14613]
103053164: cubilin [K14616]
CUBN (103065418): cubilin [K14616]
LMBRD1 (103062984): LMBR1 domain-containing protein 1 [K14617]
MMACHC (103063544): methylmalonic aciduria and homocystinuria type C protein isoform X1 [K14618; EC 1.16.1.6, 2.5.1.151]
TCN2 (103050652): transcobalamin-2 [K14619]
SLC52A3 (103060495): riboflavin transporter 2 [K14620]
103065456: riboflavin transporter 2 [K14620]
PLB1 (103051286): phospholipase B1, membrane-associated [K14621; EC 3.1.1.4, 3.1.1.5]
RBP2 (103048441): retinol binding protein 2 [K14622]
AMN (103062631): protein amnionless [K18259]
